# Selenocompound metabolism - Francisella marina
KEGG pathway fmi00450
Organism: Francisella marina (Prokaryotes > Bacteria > other Gammaproteobacteria > Francisella)
Projected from a reference pathway through KEGG orthologs, so not all of it need apply to this organism.
Class: Metabolism > Metabolism of other amino acids

Reactions:
L-Selenocysteine => L-Alanine + Hydrogen selenide. L-Selenocysteine + Reduced acceptor <=> Hydrogen selenide + L-Alanine + Acceptor (R03599, EC 4.4.1.16). Catalysed by cysteine desulfurase / selenocysteine lyase: sufS (F0R74_01950).
Se-Methyl-L-selenocysteine => Methaneselenol. Se-Methyl-L-selenocysteine + H2O <=> Pyruvate + Ammonia + Methaneselenol (R09366, EC 4.4.1.1). Catalysed by cystathionine gamma-lyase: F0R74_09040.
L-Selenomethionine => Methaneselenol. L-Selenomethionine + H2O <=> Methaneselenol + Ammonia + 2-Oxobutanoate (R04770, EC 4.4.1.1). Catalysed by cystathionine gamma-lyase: F0R74_09040.
L-Selenomethionine => Selenomethionyl-tRNA(Met). ATP + L-Selenomethionine + tRNA(Met) <=> AMP + Diphosphate + Selenomethionyl-tRNA(Met) (R04773, EC 6.1.1.10). Catalysed by methionyl-tRNA synthetase: metG (F0R74_00705).
Selenite => Hydrogen selenide. Hydrogen selenide + 3 NADP+ + 3 H2O <=> Selenite + 3 NADPH + 5 H+ (R03596, EC 1.8.1.9). Catalysed by thioredoxin reductase (NADPH): trxB (F0R74_01295).
Methylselenic acid => Methaneselenol. 2 NADPH + 2 H+ + Methylselenic acid <=> 2 NADP+ + 2 H2O + Methaneselenol (R09372, EC 1.8.1.9). Catalysed by thioredoxin reductase (NADPH): trxB.
